UDP-alpha-D-xylose biosynthesis in Kribbella qitaiheensis

Class: Nucleotide-sugar biosynthesis. Proteins placed by automatic annotation (unreviewed entries).

Other members. Genes: F1D05_03600 (A0A7G6WT47)
